Organism: Flavobacterium rivuli WB 3.3-2 = DSM 21788. Proteins placed by automatic annotation (unreviewed entries).

Member: molybdopterin adenylyltransferase (EC 2.7.7.75). Genes: Q765_16050 (A0A0A2M230)
  molybdopterin + ATP + H(+) = adenylyl-molybdopterin + diphosphate [RHEA:31331]
Member: molybdopterin molybdotransferase (EC 2.10.1.1). Genes: Q765_16020 (A0A0A2LYR9)
  adenylyl-molybdopterin + molybdate = Mo-molybdopterin + AMP + H(+) [RHEA:35047]
Member: GTP 3',8-cyclase (EC 4.1.99.22). Genes: Q765_16010 (A0A0A2MB63)
  GTP + AH2 + S-adenosyl-L-methionine = (8S)-3',8-cyclo-7,8-dihydroguanosine 5'-triphosphate + 5'-deoxyadenosine + L-methionine + A + H(+) [RHEA:49576]

Pathway: molybdopterin biosynthesis (cofactor biosynthesis) in Flavobacterium rivuli WB 3.3-2 = DSM 21788.
